Purine nucleoside salvage in Candidatus Jettenia caeni

Class: Purine metabolism. Proteins placed by automatic annotation (unreviewed entries).

Member: purine-nucleoside phosphorylase (EC 2.4.2.1). Genes: KSU1_C0880 (I3IL81)
  a purine D-ribonucleoside + phosphate = a purine nucleobase + alpha-D-ribose 1-phosphate [RHEA:19805]
